L-methionine biosynthesis via salvage pathway in Allosphingosinicella deserti

Class: Amino-acid biosynthesis. Proteins placed by automatic annotation (unreviewed entries).

Sub-pathway: S-methyl-5-thio-alpha-D-ribose 1-phosphate from S-methyl-5'-thioadenosine (phosphorylase route)
Step 1 of 1: S-methyl-5'-thioadenosine phosphorylase (EC 2.4.2.28). Genes: mtnP (C7I55_02270, A0A2P7QZ41)
  S-methyl-5'-thioadenosine + phosphate = 5-(methylsulfanyl)-alpha-D-ribose 1-phosphate + adenine [RHEA:11852]
